Cellular processes

Organism: Musa acuminata
Source: Plant Reactome R-MAC-2894886; GO: cellular process (GO:0009987)

Inferred computationally, by protein orthology, from the curated rice pathway; names of forms and residue numbers follow that pathway's proteins.

Contains the pathways:
- Cell cycle

Genes (sub-pathways included) (81): FEN1, MCM7, Ma00_g02630, Ma01_g00480, Ma01_g16970, Ma02_g19630, Ma02_g22310, Ma02_g24180, Ma03_g02710, Ma03_g05970, Ma03_g06670, Ma03_g07630, Ma03_g16730, Ma03_g17950, Ma03_g19880, Ma03_g22120, Ma03_g23560, Ma03_g27930, Ma04_g04730, Ma04_g04740, Ma04_g04850, Ma04_g14340, Ma04_g14690, Ma04_g16160, Ma04_g20770, Ma04_g21220, Ma04_g22700, Ma04_g31400, Ma04_g33070, Ma05_g02710, Ma05_g02730, Ma05_g04440, Ma05_g12270, Ma05_g12340, Ma05_g12680, Ma05_g20150, Ma05_g22860, Ma05_g23850, Ma05_g24020, Ma05_g25350, Ma06_g03900, Ma06_g08750, Ma06_g09810, Ma06_g11730, Ma06_g15460, Ma06_g16220, Ma06_g19570, Ma06_g25500, Ma06_g35730, Ma07_g12150, Ma07_g12680, Ma07_g20430, Ma07_g21470, Ma08_g00460, Ma08_g12330, Ma08_g26580, Ma08_g31710, Ma09_g09120, Ma09_g13080, Ma09_g14500, Ma09_g19100, Ma09_g22210, Ma09_g25670, Ma09_g27520, Ma09_g27530, Ma09_g28820, Ma10_g08030, Ma10_g10070, Ma10_g14040, Ma10_g15850, Ma10_g19270, Ma10_g19360, Ma10_g22640, Ma10_g24920, Ma10_g30180, Ma10_g30700, Ma10_g31250, Ma11_g02480, Ma11_g11320, Ma11_g19750, Ma11_g20700